# Purine metabolism - Halarcobacter anaerophilus
KEGG pathway aana00230
Organism: Halarcobacter anaerophilus (Prokaryotes > Bacteria > Campylobacterota > Halarcobacter)
Derived from the reference map by orthology, which does not show that the pathway is active here.
Class: Metabolism > Nucleotide metabolism

Guanine ribonucleotide biosynthesis, IMP => GDP,GTP (module M00050, complete in this genome)
Step 1: IMP => Xanthosine 5'-phosphate. IMP + NAD+ + H2O <=> Xanthosine 5'-phosphate + NADH + H+ (R01130, EC 1.1.1.205). Catalysed by IMP dehydrogenase: guaB (AANAER_1171).
Step 2: Xanthosine 5'-phosphate => GMP. ATP + Xanthosine 5'-phosphate + Ammonia <=> AMP + Diphosphate + GMP (R01230, EC 6.3.5.2). Catalysed by GMP synthase (glutamine-hydrolysing): AANAER_1128, guaA (AANAER_1863). Alternatively: ATP + Xanthosine 5'-phosphate + L-Glutamine + H2O <=> AMP + Diphosphate + GMP + L-Glutamate (R01231, EC 6.3.5.2). Catalysed by GMP synthase (glutamine-hydrolysing): AANAER_1128, guaA.
Step 3: GMP <=> GDP. ATP + GMP <=> ADP + GDP (R00332, EC 2.7.4.8). Catalysed by guanylate kinase: gmk (AANAER_0728).
Step 4: GDP <=> GTP. ATP + GDP <=> ADP + GTP (R00330, EC 2.7.4.6). Catalysed by nucleoside-diphosphate kinase: ndk (AANAER_2592).

Adenine ribonucleotide biosynthesis, IMP => ADP,ATP (module M00049, complete in this genome)
Step 1: IMP => N6-(1,2-Dicarboxyethyl)-AMP. GTP + IMP + L-Aspartate <=> GDP + Orthophosphate + N6-(1,2-Dicarboxyethyl)-AMP (R01135, EC 6.3.4.4). Catalysed by adenylosuccinate synthase: purA (AANAER_0233).
Step 2: N6-(1,2-Dicarboxyethyl)-AMP => AMP. N6-(1,2-Dicarboxyethyl)-AMP <=> Fumarate + AMP (R01083, EC 4.3.2.2). Catalysed by adenylosuccinate lyase: purB (AANAER_0120).
Step 3: AMP <=> ADP. ATP + AMP <=> 2 ADP (R00127, EC 2.7.4.3). Catalysed by adenylate kinase: adk (AANAER_0953).
Step 4: ADP <=> ATP. ATP + NDP <=> ADP + Nucleoside triphosphate (R00331, EC 2.7.4.6). Catalysed by nucleoside-diphosphate kinase: ndk.

Deoxyribonucleotide biosynthesis, ADP/GDP/CDP/UDP => dATP/dGTP/dCTP/dUTP (module M00053, complete in this genome)
Step 1: ADP => dADP. dADP + Thioredoxin disulfide + H2O <=> Thioredoxin + ADP (R02017, EC 1.17.4.1). Catalysed by ribonucleoside-diphosphate reductase alpha chain: nrdA (AANAER_0121); ribonucleoside-diphosphate reductase beta chain: nrdB (AANAER_0122).
Step 2: dADP <=> dATP. ATP + dADP <=> ADP + dATP (R01137, EC 2.7.4.6). Catalysed by nucleoside-diphosphate kinase: ndk.
Step 3: New starting compound: GDP => dGDP. dGDP + Thioredoxin disulfide + H2O <=> GDP + Thioredoxin (R02019, EC 1.17.4.1). Catalysed by ribonucleoside-diphosphate reductase alpha chain: nrdA; ribonucleoside-diphosphate reductase beta chain: nrdB.
Step 4: dGDP <=> dGTP. ATP + dGDP <=> ADP + dGTP (R01857, EC 2.7.4.6). Catalysed by nucleoside-diphosphate kinase: ndk.
Step 5: New starting compound: CDP => dCDP. dCDP + Thioredoxin disulfide + H2O <=> Thioredoxin + CDP (R02024, EC 1.17.4.1). Catalysed by ribonucleoside-diphosphate reductase alpha chain: nrdA; ribonucleoside-diphosphate reductase beta chain: nrdB.
Step 6: dCDP => dCTP. ATP + dCDP <=> ADP + dCTP (R02326, EC 2.7.4.6). Catalysed by nucleoside-diphosphate kinase: ndk.
Step 7: New starting compound: UDP => dUDP. dUDP + Thioredoxin disulfide + H2O <=> Thioredoxin + UDP (R02018, EC 1.17.4.1). Catalysed by ribonucleoside-diphosphate reductase alpha chain: nrdA; ribonucleoside-diphosphate reductase beta chain: nrdB.
Step 8: dUDP => dUTP. ATP + dUDP <=> ADP + dUTP (R02331, EC 2.7.4.6). Catalysed by nucleoside-diphosphate kinase: ndk.

De novo purine biosynthesis, PRPP + glutamine => IMP (module M00048, partly present)
Step 1: 5-Phospho-alpha-D-ribose 1-diphosphate + L-Glutamine => 5-Phosphoribosylamine. 5-Phosphoribosylamine + Diphosphate + L-Glutamate <=> L-Glutamine + 5-Phospho-alpha-D-ribose 1-diphosphate + H2O (R01072, EC 2.4.2.14). Catalysed by amidophosphoribosyltransferase: purF (AANAER_0399).
Step 2: 5-Phosphoribosylamine => 5'-Phosphoribosylglycinamide. ATP + 5-Phosphoribosylamine + Glycine <=> ADP + Orthophosphate + 5'-Phosphoribosylglycinamide (R04144, EC 6.3.4.13). Catalysed by phosphoribosylamine---glycine ligase: purD (AANAER_1581).
Step 3: 5'-Phosphoribosylglycinamide => 5'-Phosphoribosyl-N-formylglycinamide. 10-Formyltetrahydrofolate + 5'-Phosphoribosylglycinamide <=> Tetrahydrofolate + 5'-Phosphoribosyl-N-formylglycinamide (R04325, EC 2.1.2.2). Catalysed by phosphoribosylglycinamide formyltransferase 1: purN (AANAER_2987). Alternatively: Formate + ATP + 5'-Phosphoribosylglycinamide <=> ADP + Orthophosphate + 5'-Phosphoribosyl-N-formylglycinamide (R06974, EC 6.3.1.21). Catalysed by phosphoribosylglycinamide formyltransferase 2: purT (AANAER_0219).
Step 4: 5'-Phosphoribosyl-N-formylglycinamide => 2-(Formamido)-N1-(5'-phosphoribosyl)acetamidine. ATP + 5'-Phosphoribosyl-N-formylglycinamide + L-Glutamine + H2O <=> ADP + Orthophosphate + 2-(Formamido)-N1-(5'-phosphoribosyl)acetamidine + L-Glutamate (R04463, EC 6.3.5.3). Catalysed by phosphoribosylformylglycinamidine synthase subunit PurS: purS (AANAER_0349); phosphoribosylformylglycinamidine synthase subunit PurQ / glutaminase: purQ (AANAER_0350); phosphoribosylformylglycinamidine synthase subunit PurL: purL (AANAER_2319).
Step 5: 2-(Formamido)-N1-(5'-phosphoribosyl)acetamidine => Aminoimidazole ribotide. ATP + 2-(Formamido)-N1-(5'-phosphoribosyl)acetamidine <=> ADP + Orthophosphate + Aminoimidazole ribotide (R04208, EC 6.3.3.1). Catalysed by phosphoribosylformylglycinamidine cyclo-ligase: purM (AANAER_0224).
Step 6: Aminoimidazole ribotide => 5-Carboxyamino-1-(5-phospho-D-ribosyl)imidazole. Reaction R07404. No gene is listed for this step.
Step 7: 5-Carboxyamino-1-(5-phospho-D-ribosyl)imidazole <=> 1-(5-Phospho-D-ribosyl)-5-amino-4-imidazolecarboxylate (R07405, EC 5.4.99.18). Catalysed by 5-(carboxyamino)imidazole ribonucleotide mutase: purE2 (AANAER_2422).
Step 8: 1-(5-Phospho-D-ribosyl)-5-amino-4-imidazolecarboxylate <=> 1-(5'-Phosphoribosyl)-5-amino-4-(N-succinocarboxamide)-imidazole. ATP + 1-(5-Phospho-D-ribosyl)-5-amino-4-imidazolecarboxylate + L-Aspartate <=> ADP + Orthophosphate + 1-(5'-Phosphoribosyl)-5-amino-4-(N-succinocarboxamide)-imidazole (R04591, EC 6.3.2.6). Catalysed by phosphoribosylaminoimidazole-succinocarboxamide synthase: purC (AANAER_0348).
Step 9: 1-(5'-Phosphoribosyl)-5-amino-4-(N-succinocarboxamide)-imidazole <=> 1-(5'-Phosphoribosyl)-5-amino-4-imidazolecarboxamide. 1-(5'-Phosphoribosyl)-5-amino-4-(N-succinocarboxamide)-imidazole <=> Fumarate + 1-(5'-Phosphoribosyl)-5-amino-4-imidazolecarboxamide (R04559, EC 4.3.2.2). Catalysed by adenylosuccinate lyase: purB.
Step 10: 1-(5'-Phosphoribosyl)-5-amino-4-imidazolecarboxamide => 1-(5'-Phosphoribosyl)-5-formamido-4-imidazolecarboxamide. 10-Formyltetrahydrofolate + 1-(5'-Phosphoribosyl)-5-amino-4-imidazolecarboxamide <=> Tetrahydrofolate + 1-(5'-Phosphoribosyl)-5-formamido-4-imidazolecarboxamide (R04560, EC 2.1.2.3). Catalysed by phosphoribosylaminoimidazolecarboxamide formyltransferase / IMP cyclohydrolase: purH (AANAER_2303).
Step 11: 1-(5'-Phosphoribosyl)-5-formamido-4-imidazolecarboxamide <=> IMP. IMP + H2O <=> 1-(5'-Phosphoribosyl)-5-formamido-4-imidazolecarboxamide (R01127, EC 3.5.4.10). Catalysed by phosphoribosylaminoimidazolecarboxamide formyltransferase / IMP cyclohydrolase: purH.

Adenine ribonucleotide degradation, AMP => Urate (module M00958, partly present)
Step 1: AMP => IMP. Reaction R00181. No gene is listed for this step.
Step 2: IMP => Inosine. IMP + H2O <=> Inosine + Orthophosphate (R01126, EC 3.1.3.5). Catalysed by 5'/3'-nucleotidase: umpG (AANAER_2884).
Step 3: From the substrate of step 1: AMP => Adenosine. AMP + H2O <=> Adenosine + Orthophosphate (R00183, EC 3.1.3.5). Catalysed by 5'/3'-nucleotidase: umpG.
Step 4: Adenosine => Inosine. Adenosine + H2O <=> Inosine + Ammonia (R01560, EC 3.5.4.4). Catalysed by purine-nucleoside/S-methyl-5'-thioadenosine phosphorylase / adenosine deaminase: AANAER_1675.
Step 5: Inosine <=> Hypoxanthine. Inosine + Orthophosphate <=> Hypoxanthine + alpha-D-Ribose 1-phosphate (R01863, EC 2.4.2.1). Catalysed by purine-nucleoside/S-methyl-5'-thioadenosine phosphorylase / adenosine deaminase: AANAER_1675; purine/pyrimidine-nucleoside phosphorylase: AANAER_0896, AANAER_1156.
Step 6: Hypoxanthine => Xanthine. Reaction R01768 or R01769. No gene is listed for this step.
Step 7: Xanthine => Urate. Reaction R02103 or R02107. No gene is listed for this step.

Guanine ribonucleotide degradation, GMP => Urate (module M00959, partly present)
Step 1: GMP => Guanosine. GMP + H2O <=> Guanosine + Orthophosphate (R01227, EC 3.1.3.5). Catalysed by 5'/3'-nucleotidase: umpG.
Step 2: Guanosine <=> Guanine. Guanosine + Orthophosphate <=> Guanine + alpha-D-Ribose 1-phosphate (R02147, EC 2.4.2.1). Catalysed by purine-nucleoside/S-methyl-5'-thioadenosine phosphorylase / adenosine deaminase: AANAER_1675; purine/pyrimidine-nucleoside phosphorylase: AANAER_0896, AANAER_1156.
Step 3: Guanine => Xanthine. Reaction R01676. No gene is listed for this step.
Step 4: Xanthine => Urate. Reaction R02103 or R02107. No gene is listed for this step.

Further reactions
(S)-Allantoin <=> Allantoate. (S)-Allantoin + H2O <=> Allantoate (R02425, EC 3.5.2.5). Catalysed by allantoinase: puuE (AANAER_0029).
Allantoate <=> Urea. Allantoate + H2O <=> (S)-Ureidoglycolate + Urea (R02422, EC 3.5.3.4). Catalysed by allantoicase: puuF (AANAER_0028).
D-Ribose 5-phosphate => 5-Phospho-alpha-D-ribose 1-diphosphate. ATP + D-Ribose 5-phosphate <=> AMP + 5-Phospho-alpha-D-ribose 1-diphosphate (R01049, EC 2.7.6.1). Catalysed by ribose-phosphate pyrophosphokinase: prs (AANAER_0660).
1-(5'-Phosphoribosyl)-5-amino-4-imidazolecarboxamide <=> 5-Amino-4-imidazolecarboxyamide. 1-(5'-Phosphoribosyl)-5-amino-4-imidazolecarboxamide + Diphosphate <=> 5-Amino-4-imidazolecarboxyamide + 5-Phospho-alpha-D-ribose 1-diphosphate (R04378, EC 2.4.2.7). Catalysed by adenine phosphoribosyltransferase: apt (AANAER_0887).
Adenine => Hypoxanthine. Adenine + H2O <=> Hypoxanthine + Ammonia (R01244, EC 3.5.4.2). Catalysed by adenine deaminase: add (AANAER_1209).
dAMP <=> dADP. ATP + dAMP <=> ADP + dADP (R01547, EC 2.7.4.3). Catalysed by adenylate kinase: adk.
dAMP <=> Deoxyadenosine. dAMP + H2O <=> Deoxyadenosine + Orthophosphate (R02088, EC 3.1.3.5). Catalysed by 5'/3'-nucleotidase: umpG.
AMP <=> Adenine. AMP + Diphosphate <=> Adenine + 5-Phospho-alpha-D-ribose 1-diphosphate (R00190, EC 2.4.2.7). Catalysed by adenine phosphoribosyltransferase: apt.
Adenosine <=> Adenine. Adenosine + Orthophosphate <=> Adenine + alpha-D-Ribose 1-phosphate (R01561, EC 2.4.2.1). Catalysed by purine-nucleoside/S-methyl-5'-thioadenosine phosphorylase / adenosine deaminase: AANAER_1675; purine/pyrimidine-nucleoside phosphorylase: AANAER_0896, AANAER_1156.
Xanthine => Xanthosine 5'-phosphate. Xanthosine 5'-phosphate + Diphosphate <=> Xanthine + 5-Phospho-alpha-D-ribose 1-diphosphate (R02142, EC 2.4.2.22). Catalysed by xanthine phosphoribosyltransferase: AANAER_1957.
Xanthosine 5'-phosphate => Xanthosine. Xanthosine 5'-phosphate + H2O <=> Xanthosine + Orthophosphate (R02719, EC 3.1.3.5). Catalysed by 5'/3'-nucleotidase: umpG.
Xanthosine <=> Xanthine. Xanthosine + Orthophosphate <=> Xanthine + alpha-D-Ribose 1-phosphate (R02297, EC 2.4.2.1). Catalysed by purine/pyrimidine-nucleoside phosphorylase: AANAER_0896, AANAER_1156.
(S)-Allantoin <=> (R)(-)-Allantoin (R03925, EC 5.1.99.3). Catalysed by allantoin racemase: AANAER_0032.
(S)-Ureidoglycolate <=> Urea + Glyoxylate. (S)-Ureidoglycolate <=> Glyoxylate + Urea (R00776, EC 4.3.2.3). Catalysed by ureidoglycolate lyase: allA1 (AANAER_0027), allA2 (AANAER_0041).
Urea => HCO3- + Ammonia. Urea + 2 H2O <=> HCO3- + 2 Ammonia (R13420, EC 3.5.1.5). Catalysed by urease subunit alpha: ureB (AANAER_0023); urease subunit gamma/beta: ureA (AANAER_0024).
Oxamate => Oxalate + Ammonia. Oxamate + H2O <=> Oxalate + Ammonia (R11617, EC 3.5.1.126). Catalysed by oxamate amidohydrolase: ggt (AANAER_0045).
ADP => P1,P4-Bis(5'-adenosyl)tetraphosphate. ADP + ATP <=> Orthophosphate + P1,P4-Bis(5'-adenosyl)tetraphosphate (R00126, EC 2.7.7.53). Catalysed by ATP adenylyltransferase: AANAER_0909.
ATP => dATP. ATP + Formate <=> dATP + CO2 + H2O (R11634, EC 1.1.98.6). Catalysed by ribonucleoside-triphosphate reductase (formate): nrdD2 (AANAER_1449).
Guanine => GMP. GMP + Diphosphate <=> Guanine + 5-Phospho-alpha-D-ribose 1-diphosphate (R01229, EC 2.4.2.22). Catalysed by xanthine phosphoribosyltransferase: AANAER_1957.
dGTP => dGMP. dGTP + H2O <=> dGMP + Diphosphate (R01855, EC 3.6.1.-). Catalysed by XTP/dITP diphosphohydrolase: AANAER_0754.
dGMP <=> Deoxyguanosine. dGMP + H2O <=> Deoxyguanosine + Orthophosphate (R01968, EC 3.1.3.5). Catalysed by 5'/3'-nucleotidase: umpG.
dGMP <=> dGDP. ATP + dGMP <=> ADP + dGDP (R02090, EC 2.7.4.8). Catalysed by guanylate kinase: gmk.
N6-Succino-2-amino-2'-deoxyadenylate => dZMP. N6-Succino-2-amino-2'-deoxyadenylate <=> dZMP + Fumarate (R12851, EC 4.3.2.2). Catalysed by adenylosuccinate lyase: purB.
dZMP => dZDP. dZMP + ATP <=> dZDP + ADP (R12852, EC 2.7.4.8). Catalysed by guanylate kinase: gmk.
dZDP => dZTP. dZDP + ATP <=> dZTP + ADP (R12853, EC 2.7.4.6). Catalysed by nucleoside-diphosphate kinase: ndk.
dGTP => Deoxyguanosine. dGTP + H2O <=> Deoxyguanosine + Triphosphate (R01856, EC 3.1.5.1). Catalysed by dGTPase: dgt (AANAER_1666).
GTP => Guanosine 3'-diphosphate 5'-triphosphate. ATP + GTP <=> AMP + Guanosine 3'-diphosphate 5'-triphosphate (R00429, EC 2.7.6.5). Catalysed by GTP diphosphokinase / guanosine-3',5'-bis(diphosphate) 3'-diphosphatase: spoT (AANAER_0871).
Guanosine 3'-diphosphate 5'-triphosphate <=> Guanosine 3',5'-bis(diphosphate). Guanosine 3'-diphosphate 5'-triphosphate + H2O <=> Guanosine 3',5'-bis(diphosphate) + Orthophosphate (R03409, EC 3.6.1.11, 3.6.1.40). Catalysed by exopolyphosphatase / guanosine-5'-triphosphate,3'-diphosphate pyrophosphatase: AANAER_1597, gppA (AANAER_2078).
Guanosine 3',5'-bis(diphosphate) <=> GDP. Guanosine 3',5'-bis(diphosphate) + H2O <=> GDP + Diphosphate (R00336, EC 3.1.7.2). Catalysed by GTP diphosphokinase / guanosine-3',5'-bis(diphosphate) 3'-diphosphatase: spoT; guanosine-3',5'-bis(diphosphate) 3'-pyrophosphohydrolase: AANAER_1940.
GTP => dGTP. GTP + Formate <=> dGTP + CO2 + H2O (R11633, EC 1.1.98.6). Catalysed by ribonucleoside-triphosphate reductase (formate): nrdD2.
IDP <=> ITP. ATP + IDP <=> ADP + ITP (R00722, EC 2.7.4.6). Catalysed by nucleoside-diphosphate kinase: ndk.
ITP => IMP. ITP + H2O <=> IMP + Diphosphate (R00720, EC 3.6.1.66). Catalysed by XTP/dITP diphosphohydrolase: AANAER_0754.
alpha-D-Ribose 1-phosphate <=> D-Ribose 5-phosphate (R01057, EC 5.4.2.2). Catalysed by phosphoglucomutase: pgmA (AANAER_2715); phosphomannomutase / phosphoglucomutase: AANAER_0133.
XTP => Xanthosine 5'-phosphate. XTP + H2O <=> Xanthosine 5'-phosphate + Diphosphate (R02720, EC 3.6.1.66). Catalysed by XTP/dITP diphosphohydrolase: AANAER_0754.
dIDP <=> dITP. ATP + dIDP <=> ADP + dITP (R03530, EC 2.7.4.6). Catalysed by nucleoside-diphosphate kinase: ndk.
dITP => 2'-Deoxyinosine 5'-phosphate. dITP + H2O <=> 2'-Deoxyinosine 5'-phosphate + Diphosphate (R03531, EC 3.6.1.66). Catalysed by XTP/dITP diphosphohydrolase: AANAER_0754.
2',3'-Cyclic AMP => 3'-AMP. 2',3'-Cyclic AMP + H2O <=> 3'-AMP (R03537, EC 3.1.4.16). Catalysed by 2',3'-cyclic-nucleotide 2'-phosphodiesterase: AANAER_0602.
3'-AMP => Adenosine. 3'-AMP + H2O <=> Adenosine + Orthophosphate (R01562, EC 3.1.3.6). Catalysed by 5'/3'-nucleotidase: umpG.
2',3'-Cyclic GMP => Guanosine 3'-phosphate. 2',3'-Cyclic GMP + H2O <=> Guanosine 3'-phosphate (R05135, EC 3.1.4.16). Catalysed by 2',3'-cyclic-nucleotide 2'-phosphodiesterase: AANAER_0602.
Guanosine 3'-phosphate => Guanosine. Guanosine 3'-phosphate + H2O <=> Guanosine + Orthophosphate (R02148, EC 3.1.3.6). Catalysed by 5'/3'-nucleotidase: umpG.
Sulfate => Adenylyl sulfate. ATP + Sulfate <=> Diphosphate + Adenylyl sulfate (R00529, EC 2.7.7.4). Catalysed by sulfate adenylyltransferase subunit 1: cysN (AANAER_2942); sulfate adenylyltransferase subunit 2: cysD (AANAER_2941).
Adenylyl sulfate => P1,P4-Bis(5'-adenosyl)tetraphosphate. Adenylyl sulfate + ATP <=> Sulfate + P1,P4-Bis(5'-adenosyl)tetraphosphate (R01618, EC 2.7.7.53). Catalysed by ATP adenylyltransferase: AANAER_0909.

Modules complete in this genome
Adenine ribonucleotide biosynthesis, IMP => ADP,ATP (M00049)
Guanine ribonucleotide biosynthesis, IMP => GDP,GTP (M00050)
Deoxyribonucleotide biosynthesis, ADP/GDP/CDP/UDP => dATP/dGTP/dCTP/dUTP (M00053)
PRPP biosynthesis, ribose-5P => PRPP (M00005)
